# Integrated stress response (ISR) signaling pathway - Sandaracinus amylolyticus
KEGG pathway samy04156
Organism: Sandaracinus amylolyticus (Prokaryotes > Bacteria > Myxococcota > Sandaracinus)
The steps and any description are KEGG's general ones. This genome's genes are matched to them by orthology.
Class: Cellular Processes > Cell growth and death

Genes:
* DB32_005905: Chaperone protein HtpG [K04079]
* DB32_0R0023: tRNA-Met [K14230]
* DB32_0R0024: tRNA-Met [K14230]
* DB32_0R0032: tRNA-Met [K14230]
* DB32_0R0060: tRNA-Met [K14230]
* DB32_000531: Chaperone protein DnaK [K04043]
* DB32_001074: Chaperone protein DnaK [K04043]
* DB32_001685: Chaperone protein DnaK [K04043]
* DB32_002134: Chaperone protein DnaK [K04043]
* DB32_003426: Chaperone protein DnaK [K04043]
* DB32_003837: Chaperone protein DnaK [K04043]
* DB32_004513: Chaperone protein DnaK [K04043]
* DB32_006392: Chaperone protein DnaK [K04043]
* DB32_007808: Chaperone protein DnaK [K04043]
* DB32_003380: Heat shock protein 60 family chaperone GroEL [K04077; EC 5.6.1.7]
